# Phenylalanine, tyrosine and tryptophan biosynthesis - Pedobacter terrestris AW1-32
KEGG pathway peda00400
Organism: Pedobacter terrestris AW1-32
Genes are placed on KEGG's reference pathway by orthology. The organism may not use every step.
Only part of this genome's gene assignments is listed here.
Class: Metabolism > Amino acid metabolism

[Reactions]
* 2-Dehydro-3-deoxy-D-arabino-heptonate 7-phosphate => 3-Dehydroquinate. 2-Dehydro-3-deoxy-D-arabino-heptonate 7-phosphate <=> 3-Dehydroquinate + Orthophosphate (R03083, EC 4.2.3.4). Catalysed by 3-dehydroquinate synthase: aroB (ACJVDH_12485).
* 3-Dehydroquinate <=> 3-Dehydroshikimate. 3-Dehydroquinate <=> 3-Dehydroshikimate + H2O (R03084, EC 4.2.1.10). Catalysed by 3-dehydroquinate dehydratase II: aroQ (ACJVDH_09100).
* Phenylpyruvate <=> L-Phenylalanine. L-Phenylalanine + 2-Oxoglutarate <=> Phenylpyruvate + L-Glutamate (R00694, EC 2.6.1.9). Catalysed by histidinol-phosphate aminotransferase: hisC (ACJVDH_12785).
* 3-(4-Hydroxyphenyl)pyruvate <=> L-Tyrosine. L-Tyrosine + 2-Oxoglutarate <=> 3-(4-Hydroxyphenyl)pyruvate + L-Glutamate (R00734, EC 2.6.1.9). Catalysed by histidinol-phosphate aminotransferase: hisC.
